# Terpenoid backbone biosynthesis - Modestobacter italicus
KEGG pathway mmar00900
Organism: Modestobacter italicus (Prokaryotes > Bacteria > Actinomycetota > Modestobacter)
The steps and any description are KEGG's general ones. This genome's genes are matched to them by orthology.
Class: Metabolism > Metabolism of terpenoids and polyketides

C10-C20 isoprenoid biosynthesis, bacteria (module M00364, complete in this genome)
(1) Dimethylallyl diphosphate + Isopentenyl diphosphate => Geranyl diphosphate. Dimethylallyl diphosphate + Isopentenyl diphosphate <=> Diphosphate + Geranyl diphosphate (R01658, EC 2.5.1.1). Catalysed by geranylgeranyl diphosphate synthase, type I: idsA (MODMU_3498).
(2) Geranyl diphosphate + Isopentenyl diphosphate => trans,trans-Farnesyl diphosphate. Geranyl diphosphate + Isopentenyl diphosphate <=> Diphosphate + trans,trans-Farnesyl diphosphate (R02003, EC 2.5.1.10). Catalysed by geranylgeranyl diphosphate synthase, type I: idsA.
(3) trans,trans-Farnesyl diphosphate + Isopentenyl diphosphate => Geranylgeranyl diphosphate. trans,trans-Farnesyl diphosphate + Isopentenyl diphosphate <=> Diphosphate + Geranylgeranyl diphosphate (R02061, EC 2.5.1.29). Catalysed by geranylgeranyl diphosphate synthase, type I: idsA.

C5 isoprenoid biosynthesis, non-mevalonate pathway (module M00096, partly present)
(1) D-Glyceraldehyde 3-phosphate + Pyruvate <=> 1-Deoxy-D-xylulose 5-phosphate. Pyruvate + D-Glyceraldehyde 3-phosphate <=> 1-Deoxy-D-xylulose 5-phosphate + CO2 (R05636, EC 2.2.1.7). Catalysed by 1-deoxy-D-xylulose-5-phosphate synthase: dxs (MODMU_3916).
(2) 1-Deoxy-D-xylulose 5-phosphate => 2-C-Methyl-D-erythritol 4-phosphate. 2-C-Methyl-D-erythritol 4-phosphate + NADP+ <=> 1-Deoxy-D-xylulose 5-phosphate + NADPH + H+ (R05688, EC 1.1.1.267). Catalysed by 1-deoxy-D-xylulose-5-phosphate reductoisomerase: dxr (MODMU_4387).
(3) 2-C-Methyl-D-erythritol 4-phosphate => 4-(Cytidine 5'-diphospho)-2-C-methyl-D-erythritol. 2-C-Methyl-D-erythritol 4-phosphate + CTP <=> 4-(Cytidine 5'-diphospho)-2-C-methyl-D-erythritol + Diphosphate (R05633, EC 2.7.7.60). Catalysed by 2-C-methyl-D-erythritol 4-phosphate cytidylyltransferase: ispD (MODMU_4775).
(4) 4-(Cytidine 5'-diphospho)-2-C-methyl-D-erythritol => 2-Phospho-4-(cytidine 5'-diphospho)-2-C-methyl-D-erythritol. 4-(Cytidine 5'-diphospho)-2-C-methyl-D-erythritol + ATP <=> 2-Phospho-4-(cytidine 5'-diphospho)-2-C-methyl-D-erythritol + ADP (R05634, EC 2.7.1.148). Catalysed by 4-diphosphocytidyl-2-C-methyl-D-erythritol kinase: ispE (MODMU_0951).
(5) 2-Phospho-4-(cytidine 5'-diphospho)-2-C-methyl-D-erythritol => 2-C-Methyl-D-erythritol 2,4-cyclodiphosphate. Reaction R05637. No gene is listed for this step.
(6) 2-C-Methyl-D-erythritol 2,4-cyclodiphosphate => 1-Hydroxy-2-methyl-2-butenyl 4-diphosphate. 2-C-Methyl-D-erythritol 2,4-cyclodiphosphate + 2 Reduced ferredoxin <=> 1-Hydroxy-2-methyl-2-butenyl 4-diphosphate + H2O + 2 Oxidized ferredoxin (R08689, EC 1.17.7.1). Catalysed by (E)-4-hydroxy-3-methylbut-2-enyl-diphosphate synthase: ispG (MODMU_4385). Alternatively: 1-Hydroxy-2-methyl-2-butenyl 4-diphosphate + H2O + Oxidized flavodoxin <=> 2-C-Methyl-D-erythritol 2,4-cyclodiphosphate + Reduced flavodoxin (R10859, EC 1.17.7.3). Catalysed by (E)-4-hydroxy-3-methylbut-2-enyl-diphosphate synthase: ispG.
(7) 1-Hydroxy-2-methyl-2-butenyl 4-diphosphate => Isopentenyl diphosphate. 1-Hydroxy-2-methyl-2-butenyl 4-diphosphate + 2 Reduced ferredoxin + 2 H+ <=> Isopentenyl diphosphate + 2 Oxidized ferredoxin + H2O (R05884, EC 1.17.7.4). Catalysed by 4-hydroxy-3-methylbut-2-en-1-yl diphosphate reductase: ispH (MODMU_1062).
(8) Isopentenyl diphosphate <=> Dimethylallyl diphosphate (R01123, EC 5.3.3.2). Catalysed by isopentenyl-diphosphate Delta-isomerase: idi (MODMU_1422).

Further reactions
- Acetyl-CoA <=> Acetoacetyl-CoA. 2 Acetyl-CoA <=> CoA + Acetoacetyl-CoA (R00238, EC 2.3.1.9). Catalysed by acetyl-CoA C-acetyltransferase: fadI (MODMU_0323), MODMU_4520, fadA (MODMU_0982), phbA (MODMU_4009).
- Geranyl diphosphate + Isopentenyl diphosphate => 2-cis,6-trans-Farnesyl diphosphate. Geranyl diphosphate + Isopentenyl diphosphate <=> 2-cis,6-trans-Farnesyl diphosphate + Diphosphate (R08528, EC 2.5.1.68). Catalysed by short-chain Z-isoprenyl diphosphate synthase: ispU (MODMU_1002).
- 1-Hydroxy-2-methyl-2-butenyl 4-diphosphate => Dimethylallyl diphosphate. Dimethylallyl diphosphate + 2 Oxidized ferredoxin + H2O <=> 1-Hydroxy-2-methyl-2-butenyl 4-diphosphate + 2 Reduced ferredoxin + 2 H+ (R08210, EC 1.17.7.4). Catalysed by 4-hydroxy-3-methylbut-2-en-1-yl diphosphate reductase: ispH.
- trans,trans-Farnesyl diphosphate => di-trans,poly-cis-Undecaprenyl diphosphate. trans,trans-Farnesyl diphosphate + 8 Isopentenyl diphosphate <=> di-trans,poly-cis-Undecaprenyl diphosphate + 8 Diphosphate (R06447, EC 2.5.1.31). Catalysed by undecaprenyl diphosphate synthase: ispU (MODMU_1777).

Modules complete in this genome
- C10-C20 isoprenoid biosynthesis, bacteria (M00364)
- C10-C20 isoprenoid biosynthesis, archaea (M00365)
